Coenzyme metabolism > phylloquinone biosynthesis > isochorismate synthase (ICS)
Solanum lycopersicum, MapMan bin assignment (PLAZA 5.0)

Identifier: 7.14.2
Parent bin: Coenzyme metabolism > phylloquinone biosynthesis

Genes assigned to this bin (1):
- LOC778225 (isochorismate synthase)
